Organism: Davidia involucrata
Source: MapMan bin assignment (PLAZA 5.0)

Component (2):
Dinv05571, Dinv25107

Component (3):
Dinv43200, Dinv23308, Dinv42901

MapMan bin: RNA processing > mRNA silencing > transacting siRNA pathway > DRB4-DRB7.1 dsRNA-binding regulator complex
Identifier: 16.9.1.4
Parent bin: RNA processing > mRNA silencing > transacting siRNA pathway
Child terms with annotated genes: RNA processing > mRNA silencing > transacting siRNA pathway > DRB4-DRB7.1 dsRNA-binding regulator complex > component DRB4 (2); RNA processing > mRNA silencing > transacting siRNA pathway > DRB4-DRB7.1 dsRNA-binding regulator complex > component DRB7 (3)
